MapMan bin: Protein homeostasis > ubiquitin-proteasome system > membrane-associated protein degradation > inner nuclear membrane-associated protein degradation (INMAD)
Species: Solanum lycopersicum
Database: MapMan bin assignment (MapMan store resource 539)
Identifier: 19.2.4.5
Parent bin: Protein homeostasis > ubiquitin-proteasome system > membrane-associated protein degradation
Child terms with annotated genes: Protein homeostasis > ubiquitin-proteasome system > membrane-associated protein degradation > inner nuclear membrane-associated protein degradation (INMAD) > substrate-to-CDC48 bridging factor (PUX3/4/5) (3)

Protein homeostasis > ubiquitin-proteasome system > membrane-associated protein degradation > inner nuclear membrane-associated protein degradation (INMAD) > substrate-to-CDC48 bridging factor (PUX3/4/5) (3):
LOC101244442 LOC101245776 LOC101252989
